A KEGG organism pathway
Organism: Erythrobacter litoralis DSM 8509 (Prokaryotes > Bacteria > Alphaproteobacteria > Erythrobacter)
Projected from a reference pathway through KEGG orthologs, so not all of it need apply to this organism.

[Genes]
Ga0102493_112863: tRNA-Met [K14230]
Ga0102493_112976: tRNA-Met [K14230]
Ga0102493_11417: tRNA-Met [K14230]
Ga0102493_112530: molecular chaperone DnaK [K04043]
groL2 (Ga0102493_111288): chaperonin GroEL [K04077; EC 5.6.1.7]

Name of this pathway: Integrated stress response (ISR) signaling pathway - Erythrobacter litoralis DSM 8509
KEGG pathway elq04156
Class: Cellular Processes > Cell growth and death
